One subsystem of AGORA2 Bacillus fordii DSM 16014, a genome-scale metabolic model of Bacillus fordii DSM 16014, version 2.01: 3 reactions and 1 gene.

1. Myo-Inositol 1-Phosphatase, EC 3.1.3.25
   H2O + 1D-myo-inositol 1-phosphate(2-) -> myo-inositol + phosphate  (cytosol)
   Genes: g.29556.CDS.4517
   Rhea 27673; KEGG R01185; MetaNetX MNXR101570

2. Myo-Inositol 3-Phosphatase, EC 3.1.3.25
   H2O + 1D-myo-inositol 3-phosphate(2-) -> myo-inositol + phosphate  (cytosol)
   Genes: g.29556.CDS.4517
   Rhea 30742; KEGG R01187; MetaNetX MNXR101574

3. Myo-Inositol 4-Phosphatase, EC 3.1.3.25
   H2O + 1D-myo-inositol 4-phosphate(2-) -> myo-inositol + phosphate  (cytosol)
   Genes: g.29556.CDS.4517
   Rhea 30738; KEGG R01186; MetaNetX MNXR101579

Subsystem: Inositol phosphate metabolism